External stimuli response > salinity > SOS (Salt Overly Sensitive) signalling pathway > SOS3-SOS2 signalling > protein kinase (SOS2)
Eragrostis curvula, MapMan bin assignment (PLAZA 5.0)

Identifier: 26.6.1.1.2
Parent bin: External stimuli response > salinity > SOS (Salt Overly Sensitive) signalling pathway > SOS3-SOS2 signalling

Genes assigned to this bin (2):
- EJB05_41504
- EJB05_41488
